Biotin metabolism - Radiobacillus deserti
KEGG pathway aqt00780
Organism: Radiobacillus deserti (Prokaryotes > Bacteria > Bacilli > Radiobacillus)
Derived from the reference map by orthology, which does not show that the pathway is active here.
Class: Metabolism > Metabolism of cofactors and vitamins

Biotin (vitamin H or vitamin B7) is the essential cofactor of biotin-dependent carboxylases, such as pyruvate carboxylase and acetyl-CoA carboxylase. Mammals cannot synthesize biotin, while in bacteria, fungi, and plants it is synthesized from pimelate thioester through different pathways. In E. coli and many organisms, pimelate thioester is derived from malonyl-ACP. The pathway starts with the methylation to malonyl-ACP methyl ester, followed by the fatty acid chain elongation cycle to form pimeloyl-ACP methyl ester, which is then demethylated to form pimeloyl-ACP. Pimeloyl-ACP is converted to biotin through the final four steps in the biotin bicyclic ring assembly, which are conserved among biotin-producing organisms. In B. subtilis, biotin is derived from pimeloyl-ACP formed by oxidative cleavage of long-chain acyl-ACPs. Some bacteria synthesize biotin from pimeloyl-CoA derived from pimelate. Biotin is covalently attached to biotin-dependent carboxylase by biotin protein ligase, also known as holocarboxylase synthase in mammals, to form an active holocarboxylase. After degradation of the biotinylated carboxylase into biocytin, it is further degraded by biotinidase to release free biotin, which is recycled in holocarboxylase synthesis. Biotin is catabolized by beta-oxidation of the valeric acid side chain or oxidation of sulfur in the heterocyclic ring.

Pimeloyl-ACP biosynthesis, BioC-BioH pathway, malonyl-ACP => pimeloyl-ACP (module M00572, partly present):
1) Malonyl-[acyl-carrier protein] => Malonyl-[acp] methyl ester. Reaction R09543. No gene is listed for this step.
2) Malonyl-[acp] methyl ester => 3-Ketoglutaryl-[acp] methyl ester. Malonyl-[acp] methyl ester + Malonyl-[acyl-carrier protein] <=> 3-Ketoglutaryl-[acp] methyl ester + CO2 + Acyl-carrier protein (R10115, EC 2.3.1.179). Catalysed by 3-oxoacyl-[acyl-carrier-protein] synthase II: FN924_06925, fabF (FN924_06125).
3) 3-Ketoglutaryl-[acp] methyl ester => 3-Hydroxyglutaryl-[acp] methyl ester. 3-Ketoglutaryl-[acp] methyl ester + NADPH + H+ <=> 3-Hydroxyglutaryl-[acp] methyl ester + NADP+ (R10116, EC 1.1.1.100). Catalysed by 3-oxoacyl-[acyl-carrier protein] reductase: FN924_03260, FN924_05920, fabG (FN924_08170), FN924_03835.
4) 3-Hydroxyglutaryl-[acp] methyl ester => Enoylglutaryl-[acp] methyl ester. 3-Hydroxyglutaryl-[acp] methyl ester <=> Enoylglutaryl-[acp] methyl ester + H2O (R10117, EC 4.2.1.59). Catalysed by 3-hydroxyacyl-[acyl-carrier-protein] dehydratase: fabZ (FN924_16460).
5) Enoylglutaryl-[acp] methyl ester => Glutaryl-[acp] methyl ester. Enoylglutaryl-[acp] methyl ester + NADPH + H+ <=> Glutaryl-[acp] methyl ester + NADP+ (R10118, EC 1.3.1.10). Catalysed by enoyl-[acyl-carrier protein] reductase I: fabI (FN924_09360), fabI (FN924_06250).
6) Glutaryl-[acp] methyl ester => 3-Ketopimeloyl-[acp] methyl ester. Glutaryl-[acp] methyl ester + Malonyl-[acyl-carrier protein] <=> 3-Ketopimeloyl-[acp] methyl ester + CO2 + Acyl-carrier protein (R10119, EC 2.3.1.179). Catalysed by 3-oxoacyl-[acyl-carrier-protein] synthase II: FN924_06925, fabF.
7) 3-Ketopimeloyl-[acp] methyl ester => 3-Hydroxypimeloyl-[acp] methyl ester. 3-Ketopimeloyl-[acp] methyl ester + NADPH + H+ <=> 3-Hydroxypimeloyl-[acp] methyl ester + NADP+ (R10120, EC 1.1.1.100). Catalysed by 3-oxoacyl-[acyl-carrier protein] reductase: FN924_03260, FN924_05920, fabG, FN924_03835.
8) 3-Hydroxypimeloyl-[acp] methyl ester => Enoylpimeloyl-[acp] methyl ester. 3-Hydroxypimeloyl-[acp] methyl ester <=> Enoylpimeloyl-[acp] methyl ester + H2O (R10121, EC 4.2.1.59). Catalysed by 3-hydroxyacyl-[acyl-carrier-protein] dehydratase: fabZ.
9) Enoylpimeloyl-[acp] methyl ester => Pimeloyl-[acyl-carrier protein] methyl ester. Enoylpimeloyl-[acp] methyl ester + NADPH + H+ <=> Pimeloyl-[acyl-carrier protein] methyl ester + NADP+ (R10122, EC 1.3.1.10). Catalysed by enoyl-[acyl-carrier protein] reductase I: fabI.
10) Pimeloyl-[acyl-carrier protein] methyl ester => Pimeloyl-[acyl-carrier protein]. Reaction R09725. No gene is listed for this step.

Further reactions:
  7,8-Diaminononanoate => Dethiobiotin. ATP + 7,8-Diaminononanoate + CO2 <=> ADP + Orthophosphate + Dethiobiotin (R03182, EC 6.3.3.3). Catalysed by dethiobiotin synthetase: bioD (FN924_04570).
  8-Amino-7-(carboxyamino)nonanoate => Dethiobiotin. 8-Amino-7-(carboxyamino)nonanoate + ATP <=> Dethiobiotin + ADP + Orthophosphate (R12934, EC 6.3.3.3). Catalysed by dethiobiotin synthetase: bioD.
  Biotin => Biotinyl-5'-AMP. ATP + Biotin <=> Diphosphate + Biotinyl-5'-AMP (R01074, EC 6.3.4.15). Catalysed by BirA family transcriptional regulator, biotin operon repressor / biotin---[acetyl-CoA-carboxylase] ligase: FN924_09740.
  Biotinyl-5'-AMP => Holo-[carboxylase]. Biotinyl-5'-AMP + Apo-[carboxylase] <=> AMP + Holo-[carboxylase] (R05145, EC 6.3.4.15). Catalysed by BirA family transcriptional regulator, biotin operon repressor / biotin---[acetyl-CoA-carboxylase] ligase: FN924_09740.
